Organism: Candidatus Lokiarchaeum ossiferum, genome GCA_025839675.1 (Asgardarchaeota); 4 of 9 orthologous groups of one pathway present.

- SecY, Preprotein translocase subunit SecY (COG0201): NEF87_003013 (UYP46728.1, 536 aa)
- Srp, Signal recognition particle GTPase Srp/Ffh (COG0541): NEF87_003504 (UYP47219.1, 462 aa), NEF87_004017 (UYP47732.1, 479 aa)
- FtsY, Signal recognition particle GTPase FtsY (COG0552): NEF87_001168 (UYP44883.1, 300 aa)
- Oxa1, Archaeal membrane insertase Oxa1/YidC (COG1422): NEF87_003014 (UYP46729.1, 222 aa), NEF87_004353 (UYP48068.1, 208 aa)
Not found in this genome: SecA (COG0653), SecB (COG1952), SecE (COG0690), SecG (COG1314), YidC (COG0706)

Pathway or system: Sec pathway.
